# Vradi07g10060 targets (part 3 of 3)

Organism: Vigna radiata
Source: PlantRegMap
Method: promoter scan with the factor's binding motif, no further support

Genes with the motif in their promoter, continued:
Vradi08g20550, Vradi09g07140, Vradi01g06320, Vradi09g03800, Vradi09g05060, Vradi0438s00050, Vradi0301s00090, Vradi11g03980, Vradi03g04630, Vradi09g03650, Vradi07g02320, Vradi11g09390, Vradi01g11480, Vradi07g25400, Vradi08g18730, Vradi02g06920, Vradi02g01690, Vradi0223s00230, Vradi05g08550, Vradi10g03460, Vradi07g01820, Vradi11g06140, Vradi09g09930, Vradi08g21820, Vradi08g03680,
Vradi08g02770, Vradi05g16300, Vradi05g10320, Vradi0122s00050, Vradi0234s00090, Vradi11g09880, Vradi04g00370, Vradi05g18810, Vradi05g08140, Vradi01g07920, Vradi05g07760, Vradi10g02840, Vradi05g20110, Vradi0007s00850, Vradi07g19790, Vradi02g02730, Vradi07g10510, Vradi0189s00040, Vradi07g06220, Vradi03g01060, Vradi0158s00390, Vradi0391s00020, Vradi04g05350, Vradi03g01430, Vradi06g01310,
Vradi09g01070, Vradi08g10240, Vradi07g23660, Vradi07g22900, Vradi05g13600, Vradi0282s00070, Vradi05g22370, Vradi07g24060, Vradi0234s00240, Vradi0043s00380, Vradi0367s00010, Vradi08g15770, Vradi06g15930, Vradi0633s00010, Vradi02g03370, Vradi05g07120, Vradi07g13320, Vradi05g15580, Vradi07g01920, Vradi02g05000, Vradi04g11510, Vradi06g12290, Vradi0007s00280, Vradi01g10690, Vradi05g16830,
Vradi01g03210, Vradi05g23550, Vradi0194s00270, Vradi04g06860, Vradi10g10530, Vradi05g14590, Vradi08g21830, Vradi02g02780, Vradi04g10360, Vradi07g08550, Vradi0259s00020, Vradi07g04170, Vradi07g06670, Vradi03g07040, Vradi07g05150, Vradi06g12910, Vradi06g15330, Vradi11g06410, Vradi04g08330, Vradi11g07910, Vradi05g08900, Vradi02g01380, Vradi11g08860, Vradi02g04570, Vradi02g05860,
Vradi10g07800, Vradi01g00050, Vradi0223s00200, Vradi07g25670, Vradi10g03780, Vradi08g10550, Vradi07g09500, Vradi07g24760, Vradi06g03830, Vradi07g14450, Vradi0262s00010, Vradi0250s00080, Vradi07g08220, Vradi10g04100, Vradi08g09340, Vradi04g11430, Vradi01g09410, Vradi07g21050, Vradi01g14400, Vradi01g11540, Vradi01g03170, Vradi06g13140, Vradi07g04200, Vradi09g06360, Vradi07g22330,
Vradi03g09420, Vradi09g07110, Vradi05g05360, Vradi09g04260, Vradi0230s00070, Vradi07g09800, Vradi02g11060, Vradi11g11740, Vradi09g08140, Vradi06g08290, Vradi07g25850, Vradi10g10240, Vradi07g22340, Vradi07g25370, Vradi07g09490, Vradi10g04070, Vradi0083s00260, Vradi02g13200, Vradi08g11400, Vradi03g01510, Vradi07g14330, Vradi02g04180, Vradi06g07340, Vradi02g02120, Vradi03g02430,
Vradi02g06030, Vradi04g11310, Vradi10g02770, Vradi05g06220, Vradi04g09720, Vradi0007s01260, Vradi09g02180, Vradi08g00190, Vradi08g03730, Vradi04g01380, Vradi06g00100, Vradi04g03990, Vradi05g15160, Vradi0048s00740, Vradi11g07200, Vradi10g04720, Vradi01g10190, Vradi07g08560, Vradi0262s00060, Vradi04g11530, Vradi03g03280, Vradi09g04170, Vradi01g12530, Vradi07g09170, Vradi0253s00290,
Vradi03g07730, Vradi05g09380, Vradi10g10420, Vradi07g00190, Vradi09g02100, Vradi05g14040, Vradi0398s00030, Vradi0363s00030, Vradi07g10960, Vradi03g01370, Vradi04g02600, Vradi08g04420, Vradi01g05660, Vradi0007s02310, Vradi08g16820, Vradi0051s00110, Vradi05g12560, Vradi10g03030, Vradi10g09470, Vradi11g06570, Vradi02g06270, Vradi0208s00020, Vradi07g09520, Vradi08g14750, Vradi04g00760,
Vradi06g13590, Vradi08g00170, Vradi07g00780, Vradi08g07590, Vradi02g07660, Vradi07g13250, Vradi07g18270, Vradi09g03060, Vradi06g15740, Vradi0023s00510, Vradi0384s00030, Vradi08g19520, Vradi05g00350, Vradi03g01030, Vradi03g00730, Vradi05g13070, Vradi06g14230, Vradi06g09130, Vradi07g19970, Vradi04g02670, Vradi07g12910, Vradi11g07250, Vradi05g11370, Vradi11g08290, Vradi11g06260,
Vradi10g01170, Vradi06g03970, Vradi02g12920, Vradi0043s00850, Vradi01g13620, Vradi0146s00030, Vradi07g23330, Vradi0184s00190, Vradi10g00020, Vradi04g03670, Vradi09g00250, Vradi06g03560, Vradi02g12340, Vradi02g05750, Vradi07g06890, Vradi0179s00420, Vradi10g11150, Vradi08g15220, Vradi0007s00090, Vradi08g13140, Vradi0043s00630, Vradi0190s00150, Vradi01g14430, Vradi11g04910, Vradi05g05370,
Vradi09g00980, Vradi05g21540, Vradi10g07010, Vradi08g05690, Vradi07g10680, Vradi07g06850, Vradi03g08920, Vradi07g14120, Vradi10g06780, Vradi02g02950, Vradi07g13310, Vradi08g07320, Vradi06g00970, Vradi0167s00110, Vradi01g09510, Vradi08g17340, Vradi07g11370, Vradi02g03710, Vradi05g07470, Vradi11g00720, Vradi07g12110, Vradi09g04130, Vradi10g07220, Vradi04g03560, Vradi04g02360,
Vradi08g20580, Vradi0043s00220, Vradi0070s00010, Vradi02g07430, Vradi07g18690, Vradi07g23390, Vradi05g09350, Vradi07g26130, Vradi02g04740, Vradi08g17820, Vradi01g08800, Vradi04g07070, Vradi01g08830, Vradi06g09550, Vradi11g04170, Vradi05g02610, Vradi05g03520, Vradi08g05810, Vradi0129s00210, Vradi05g15870, Vradi08g08250, Vradi07g16270, Vradi09g07880, Vradi0167s00270, Vradi08g22990,
Vradi06g09970, Vradi11g05400, Vradi04g02530, Vradi05g12580, Vradi03g06960, Vradi0007s00950, Vradi05g10340, Vradi03g07350, Vradi09g01620, Vradi01g06090, Vradi06g08220, Vradi03g04220, Vradi06g09060, Vradi02g13310, Vradi07g14480, Vradi08g17990, Vradi05g00710, Vradi0007s00440, Vradi10g08220, Vradi05g21750, Vradi01g08080, Vradi11g05470, Vradi0154s00280, Vradi10g13540, Vradi0380s00150,
Vradi09g09360, Vradi07g30100, Vradi08g09180, Vradi05g10890, Vradi05g08520, Vradi10g04860, Vradi07g20720, Vradi11g08180, Vradi07g22980, Vradi05g11330, Vradi07g10840, Vradi08g17070, Vradi08g07490, Vradi06g11050, Vradi10g12950, Vradi0091s00120, Vradi0438s00020, Vradi01g14650, Vradi09g04300, Vradi02g08810, Vradi07g15690, Vradi05g06390, Vradi07g03840, Vradi07g24270, Vradi0258s00100,
Vradi0382s00010, Vradi0083s01080, Vradi07g10030, Vradi0198s00050, Vradi06g16810, Vradi01g05960, Vradi01g09210, Vradi04g02930, Vradi03g07210, Vradi07g22390, Vradi02g11850, Vradi11g10210, Vradi04g11490, Vradi01g14230, Vradi08g17310, Vradi07g09580, Vradi02g01740, Vradi06g15410, Vradi07g31250, Vradi02g09910, Vradi07g22520, Vradi02g01890, Vradi06g04020, Vradi06g10630, Vradi11g10120,
Vradi05g08720, Vradi0073s00300, Vradi06g01240, Vradi03g05950, Vradi03g06660, Vradi07g30400, Vradi06g13880, Vradi05g01570, Vradi05g03140, Vradi06g02450, Vradi04g08790, Vradi05g04900, Vradi05g18910, Vradi06g00760, Vradi07g06210, Vradi04g03770, Vradi02g03470, Vradi07g23990, Vradi07g11670, Vradi07g02600, Vradi10g08160, Vradi02g03930, Vradi08g12340, Vradi0268s00070, Vradi09g07050,
Vradi0134s00080, Vradi0083s00770, Vradi07g30980, Vradi09g07190, Vradi06g12590, Vradi07g16850, Vradi04g05630, Vradi05g07810, Vradi04g08080, Vradi04g01830, Vradi0332s00250, Vradi0154s00420, Vradi07g26740, Vradi07g20870, Vradi03g00300, Vradi0048s00690, Vradi08g20770, Vradi06g10910, Vradi0154s00370, Vradi01g11010, Vradi0343s00040, Vradi08g01740, Vradi08g14530, Vradi11g01640, Vradi11g09660,
Vradi01g03410, Vradi0246s00430, Vradi01g01820, Vradi06g00360, Vradi10g12450, Vradi10g10120, Vradi05g00890, Vradi07g19760, Vradi07g11860, Vradi07g17150, Vradi01g14670, Vradi08g12700, Vradi08g20480, Vradi07g20890, Vradi01g06070, Vradi07g23060, Vradi01g10930, Vradi0167s00160, Vradi08g17710, Vradi0100s00030, Vradi03g05030, Vradi07g06330, Vradi02g00120, Vradi05g10130, Vradi02g05930,
Vradi0253s00170, Vradi11g10560, Vradi0187s00120, Vradi01g06890, Vradi04g10280, Vradi06g08110, Vradi07g14290, Vradi0160s00150, Vradi03g07640, Vradi08g09900, Vradi08g01450, Vradi08g10600, Vradi04g09870, Vradi06g05420, Vradi01g14490, Vradi03g04890, Vradi0100s00220, Vradi05g09740, Vradi01g10290, Vradi05g18490, Vradi08g10480, Vradi0215s00130, Vradi05g05170, Vradi06g07300, Vradi08g21910,
Vradi07g13610, Vradi08g18840, Vradi08g14780, Vradi06g07660, Vradi11g03160, Vradi08g14730, Vradi07g09340, Vradi11g01580, Vradi04g03600, Vradi02g03200, Vradi04g01100, Vradi07g13700, Vradi02g04720, Vradi11g04180, Vradi0070s00490, Vradi03g07450, Vradi04g10670, Vradi03g00440, Vradi06g14590, Vradi07g30760, Vradi03g02170, Vradi03g04120, Vradi09g07380, Vradi07g29110, Vradi08g01040,
Vradi08g12740, Vradi07g21040, Vradi0222s00130, Vradi01g08940, Vradi03g06200, Vradi10g10550, Vradi09g00010, Vradi01g07290, Vradi05g19790, Vradi02g00240, Vradi0137s00060, Vradi05g23400, Vradi07g05640, Vradi05g11240, Vradi02g12750, Vradi09g01130, Vradi07g26340, Vradi07g23830, Vradi07g14640, Vradi08g07190, Vradi05g07070, Vradi0091s00010, Vradi03g08700, Vradi05g10700, Vradi08g01140,
Vradi01g03500, Vradi06g09740, Vradi07g10210, Vradi05g10140, Vradi08g13810, Vradi05g10650, Vradi08g13940, Vradi02g10810, Vradi07g04160, Vradi06g13900, Vradi06g03250, Vradi05g17450, Vradi03g04830, Vradi06g03730, Vradi08g01230, Vradi04g10770, Vradi03g08810, Vradi06g11200, Vradi06g16540, Vradi11g08870, Vradi07g00500, Vradi07g31390, Vradi0403s00030, Vradi07g02840, Vradi0330s00090,
Vradi10g04380, Vradi03g00370, Vradi04g06630, Vradi0111s00030, Vradi07g09820, Vradi0194s00110, Vradi0380s00090, Vradi01g05200, Vradi08g18740, Vradi10g11300, Vradi07g10190, Vradi01g13260, Vradi0108s00030, Vradi0401s00070, Vradi07g30960, Vradi07g06290, Vradi08g17780, Vradi05g16570, Vradi08g11170, Vradi08g08500, Vradi06g16150, Vradi07g00310, Vradi06g05600, Vradi0086s00410, Vradi0339s00060,
Vradi01g05190, Vradi04g09550, Vradi07g03800, Vradi08g02100, Vradi07g06480, Vradi02g01500, Vradi06g12670, Vradi0153s00330, Vradi08g05050, Vradi02g11300, Vradi04g08180, Vradi04g07950, Vradi0122s00200, Vradi10g01370, Vradi07g30840, Vradi0279s00030, Vradi06g06770, Vradi08g01680, Vradi04g01730, Vradi05g20050, Vradi08g12190, Vradi10g03830, Vradi06g09160, Vradi11g12140, Vradi03g05490,
Vradi05g19640, Vradi07g27460, Vradi11g09110, Vradi01g01170, Vradi07g07730, Vradi01g01040, Vradi11g09350, Vradi04g04720, Vradi0351s00050, Vradi05g22280, Vradi06g04350, Vradi0167s00040, Vradi11g06160, Vradi07g28310, Vradi02g02890, Vradi05g15420, Vradi11g10220, Vradi0043s00140, Vradi07g08210, Vradi0161s00310, Vradi05g07560, Vradi05g03500, Vradi04g08730, Vradi11g11900, Vradi0233s00050,
Vradi0131s00040, Vradi02g03490, Vradi02g13660, Vradi05g00590, Vradi06g16200, Vradi04g01780, Vradi11g03050, Vradi10g01030, Vradi05g04420, Vradi02g06810, Vradi06g13150, Vradi05g08710, Vradi04g10610, Vradi08g11950, Vradi09g03780, Vradi07g20390, Vradi06g15520, Vradi08g13060, Vradi08g05010, Vradi02g08860, Vradi0234s00340, Vradi06g13850, Vradi07g22320, Vradi11g09770, Vradi05g04030,
Vradi08g05160, Vradi0307s00110, Vradi05g18960, Vradi07g04420, Vradi08g11330, Vradi05g14520, Vradi11g10660, Vradi07g29440, Vradi07g10090, Vradi06g07600, Vradi04g02640, Vradi0160s00210, Vradi04g07490, Vradi08g02270, Vradi05g01580, Vradi01g11570, Vradi05g04570, Vradi0154s00230, Vradi11g12930, Vradi01g10610, Vradi06g06400, Vradi06g01830, Vradi08g21030, Vradi08g01260, Vradi0161s00100,
Vradi0649s00010, Vradi04g01660, Vradi04g07980, Vradi11g00060, Vradi02g01750, Vradi10g00710, Vradi11g03970, Vradi07g19540, Vradi0169s00110, Vradi03g07920, Vradi01g00150, Vradi02g01760, Vradi0083s00860, Vradi08g19510, Vradi02g04900, Vradi01g13960, Vradi08g14490, Vradi06g07140, Vradi04g09920, Vradi10g09950, Vradi01g05110, Vradi06g14540, Vradi11g09300, Vradi07g04350, Vradi05g08770,
Vradi10g05190, Vradi06g13390, Vradi0349s00070, Vradi02g08980, Vradi08g02410, Vradi08g08620, Vradi0169s00070, Vradi10g03990, Vradi03g07710, Vradi04g02450, Vradi03g07030, Vradi03g05110, Vradi08g07930, Vradi08g04380, Vradi01g02850, Vradi10g09260, Vradi0146s00220, Vradi08g14640, Vradi08g13850, Vradi11g00940, Vradi04g05110, Vradi07g05440, Vradi06g05890, Vradi07g09910, Vradi06g08810,
Vradi08g04820, Vradi06g00810, Vradi06g09190, Vradi10g04650, Vradi02g06550, Vradi06g11780, Vradi06g00320, Vradi11g00230, Vradi0133s00060, Vradi04g10890, Vradi10g10720, Vradi04g07570, Vradi08g00850, Vradi02g04590, Vradi05g07010, Vradi0441s00050, Vradi05g15690, Vradi0201s00150, Vradi05g05560, Vradi06g12170, Vradi06g00330, Vradi07g15680, Vradi11g09930, Vradi03g09140, Vradi0149s00180,
Vradi0073s00410, Vradi11g05520, Vradi07g30920, Vradi11g02940, Vradi06g15150, Vradi07g03190, Vradi07g02390, Vradi02g13290, Vradi08g22630, Vradi0405s00040, Vradi05g10080, Vradi11g09040, Vradi08g05350, Vradi10g11680, Vradi05g22430, Vradi11g03030, Vradi08g01770, Vradi08g00770, Vradi03g07760, Vradi07g26640, Vradi01g10110, Vradi02g03150, Vradi09g09920, Vradi0007s01320, Vradi02g04890,
Vradi03g07680, Vradi11g11090, Vradi06g09980, Vradi05g20740, Vradi0160s00100, Vradi08g17420, Vradi06g16620, Vradi06g02590, Vradi08g15290, Vradi11g00250, Vradi07g28030, Vradi05g23060, Vradi05g23130, Vradi05g02050, Vradi09g00720, Vradi05g07100, Vradi0223s00380, Vradi0184s00120, Vradi0007s00240, Vradi01g12650, Vradi07g19710, Vradi06g08430, Vradi08g22540, Vradi04g10440, Vradi0315s00210,
Vradi05g11810, Vradi05g14390, Vradi07g05430, Vradi10g09990, Vradi02g14300, Vradi06g16740, Vradi0161s00580, Vradi04g11260, Vradi0086s00320, Vradi05g22590, Vradi08g11010, Vradi05g02180, Vradi07g25200, Vradi01g02540, Vradi05g14920, Vradi06g11070, Vradi0379s00010, Vradi0007s00330, Vradi02g12650, Vradi05g02540, Vradi06g13620, Vradi05g20230, Vradi01g09870, Vradi08g21060, Vradi07g02490,
Vradi0070s00180, Vradi11g02860, Vradi08g14710, Vradi10g03430, Vradi03g06670, Vradi0301s00120, Vradi07g00110, Vradi08g16530, Vradi03g06020, Vradi05g18840, Vradi08g12080, Vradi0171s00100, Vradi08g10470, Vradi03g06730, Vradi08g15140, Vradi0023s00990, Vradi07g27940, Vradi07g20970, Vradi10g03400, Vradi02g03530, Vradi08g22680, Vradi10g02300, Vradi07g04610, Vradi02g03090, Vradi0179s00300,
Vradi07g17960, Vradi02g03030, Vradi01g08200, Vradi0328s00020, Vradi02g04060, Vradi04g02030, Vradi09g02280, Vradi05g13810, Vradi11g12770, Vradi08g03200, Vradi0352s00030, Vradi06g15620, Vradi04g04390, Vradi0161s00220, Vradi0007s00960, Vradi0214s00020, Vradi0171s00070, Vradi08g05040, Vradi08g20130, Vradi07g26840, Vradi11g01350, Vradi10g03530, Vradi01g09980, Vradi10g10650, Vradi11g12570,
Vradi08g12170, Vradi0312s00010, Vradi10g05740, Vradi01g01480, Vradi11g05600, Vradi01g14550, Vradi0043s00740, Vradi07g10800, Vradi04g02680, Vradi10g03080, Vradi08g02940, Vradi03g07290, Vradi08g07630, Vradi0424s00030, Vradi02g03520, Vradi02g03680, Vradi08g01800, Vradi01g10140, Vradi0544s00010, Vradi07g31270, Vradi08g18370, Vradi01g07710, Vradi08g02160, Vradi09g07270, Vradi10g02140,
Vradi05g13740, Vradi07g02120, Vradi08g12920, Vradi0293s00140, Vradi03g04660, Vradi08g13320, Vradi0051s00460, Vradi07g19890, Vradi0544s00020, Vradi07g19800, Vradi08g22070, Vradi06g15540, Vradi05g07170, Vradi10g04190, Vradi01g00690, Vradi11g00500, Vradi08g01810, Vradi06g02050, Vradi08g16410, Vradi11g04680, Vradi07g13530, Vradi07g28900, Vradi04g07520, Vradi08g14950, Vradi01g04020,
Vradi07g09930, Vradi04g09020, Vradi08g14570, Vradi02g08680, Vradi08g08900, Vradi09g00170, Vradi09g06150, Vradi06g14350, Vradi09g01490, Vradi08g03400, Vradi08g16270, Vradi05g15050, Vradi05g04200, Vradi04g10090, Vradi01g06820, Vradi0179s00230, Vradi0303s00020, Vradi07g09370, Vradi07g24940, Vradi06g03380, Vradi08g18170, Vradi11g06150, Vradi0184s00110, Vradi03g00680, Vradi01g10570,
Vradi08g01580, Vradi08g17120, Vradi02g09850, Vradi07g08970, Vradi04g11290, Vradi05g15080, Vradi01g08030, Vradi09g00950, Vradi07g17300, Vradi08g15210, Vradi06g01710, Vradi06g03060, Vradi10g01730, Vradi01g07050, Vradi07g25440, Vradi0428s00040, Vradi0083s00940, Vradi06g09350, Vradi02g09500, Vradi10g00290, Vradi02g01770, Vradi04g08050, Vradi08g10570, Vradi03g06510, Vradi01g09140,
Vradi10g00810, Vradi10g01110, Vradi0393s00050, Vradi0051s00200, Vradi08g17160, Vradi08g10790, Vradi05g17980, Vradi08g06590, Vradi04g07220, Vradi0167s00200, Vradi09g03070, Vradi0158s00170, Vradi0190s00070, Vradi03g07300, Vradi05g20680, Vradi07g06740, Vradi09g04580, Vradi08g19250, Vradi0007s00820, Vradi04g00880, Vradi05g04630, Vradi0169s00260, Vradi0292s00040, Vradi07g08860, Vradi08g16250,
Vradi0083s00280, Vradi09g09550, Vradi09g08310, Vradi07g19140, Vradi06g12650, Vradi02g08600, Vradi11g11690, Vradi03g10090, Vradi01g06200, Vradi11g06290, Vradi06g09940, Vradi06g03470, Vradi01g11350, Vradi01g08530, Vradi03g01180, Vradi09g06180, Vradi06g00910, Vradi04g11420, Vradi0222s00140, Vradi08g14330, Vradi07g04190, Vradi05g20470, Vradi07g29280, Vradi05g19030, Vradi0273s00060,
Vradi08g16540, Vradi02g02990, Vradi0083s00460, Vradi02g02460, Vradi10g07090, Vradi04g08570, Vradi10g06920, Vradi05g04340, Vradi01g06650, Vradi08g04210, Vradi08g20840, Vradi0007s02340, Vradi05g05350, Vradi08g12670, Vradi03g00850, Vradi08g23180, Vradi09g05270, Vradi11g09980, Vradi08g10750, Vradi08g13340, Vradi07g28810, Vradi01g05720, Vradi10g07340, Vradi09g07250, Vradi03g04680,
Vradi07g25290, Vradi01g09330, Vradi07g06390, Vradi01g06950, Vradi01g04140, Vradi03g06500, Vradi0073s00010, Vradi01g00390, Vradi01g06600, Vradi0374s00080, Vradi07g27180, Vradi04g03750, Vradi04g00960, Vradi07g26390, Vradi02g08460, Vradi06g04850, Vradi04g06190, Vradi0382s00040, Vradi10g11260, Vradi06g00410, Vradi0161s00360, Vradi08g17350, Vradi07g20270, Vradi10g04740, Vradi02g01620,
Vradi08g15490, Vradi02g00950, Vradi09g08300, Vradi07g20980, Vradi0073s00340, Vradi09g01230, Vradi04g02380, Vradi05g07930, Vradi01g08120, Vradi08g13480, Vradi03g08060, Vradi05g03080, Vradi05g03310, Vradi10g09230, Vradi10g09630, Vradi06g05360, Vradi10g08060, Vradi0161s00400, Vradi07g05860, Vradi08g02540, Vradi11g04240, Vradi08g02500, Vradi07g12830, Vradi07g28800, Vradi06g00220,
Vradi0442s00010, Vradi07g19440, Vradi08g11150, Vradi07g22700, Vradi03g08180, Vradi07g08480, Vradi08g11990, Vradi11g05960, Vradi09g09880, Vradi0134s00530, Vradi10g06880, Vradi11g06730, Vradi03g07440, Vradi10g13530, Vradi03g08320, Vradi03g09480, Vradi07g28970, Vradi07g03090, Vradi0206s00120, Vradi09g05990, Vradi01g05580, Vradi0134s00300, Vradi0184s00150, Vradi01g00830, Vradi01g08550,
Vradi08g16900, Vradi01g08720, Vradi02g00080, Vradi10g03240, Vradi03g04820, Vradi07g04050, Vradi08g06320, Vradi04g10160, Vradi10g04980, Vradi07g06320, Vradi03g06070, Vradi03g03510, Vradi09g06340, Vradi04g04240, Vradi05g07830, Vradi05g14890, Vradi06g06750, Vradi07g13030, Vradi04g09110, Vradi07g30230, Vradi0083s00160, Vradi08g20970, Vradi0432s00010, Vradi05g01320, Vradi07g27290,
Vradi07g00690, Vradi02g13780, Vradi07g20100, Vradi0007s00580, Vradi05g22490, Vradi09g00860, Vradi05g18080, Vradi07g23800, Vradi0485s00010, Vradi08g23030, Vradi08g18480, Vradi02g03540, Vradi05g19920, Vradi0007s02500, Vradi06g13870, Vradi01g05150, Vradi03g04040, Vradi0083s00560, Vradi05g20540, Vradi08g20180, Vradi04g05530, Vradi05g09140, Vradi08g21540, Vradi03g00870, Vradi07g24350,
Vradi0179s00360, Vradi05g18930, Vradi0230s00040, Vradi11g05130, Vradi02g08270, Vradi07g07030, Vradi0215s00120, Vradi10g12730, Vradi05g05280, Vradi04g07710, Vradi01g02040, Vradi07g26120, Vradi04g02290, Vradi05g10840, Vradi08g18050, Vradi07g19470, Vradi07g29990, Vradi0341s00010, Vradi11g06270, Vradi08g00420, Vradi05g05020, Vradi07g04800, Vradi11g11910, Vradi04g09840, Vradi08g03880,
Vradi05g19800, Vradi0389s00060, Vradi07g28150, Vradi05g19350, Vradi10g08610, Vradi07g30710, Vradi07g11980, Vradi05g02710, Vradi08g07690, Vradi09g09010, Vradi07g14630, Vradi08g14580, Vradi05g04710, Vradi01g08410, Vradi01g10440, Vradi10g13290, Vradi06g12530, Vradi0268s00040, Vradi09g07740, Vradi07g02820, Vradi0154s00410, Vradi06g13440, Vradi0201s00100, Vradi05g01500, Vradi06g16080,
Vradi06g15020, Vradi01g09530, Vradi02g03110, Vradi08g06230, Vradi08g19300, Vradi05g01690, Vradi07g09460, Vradi02g07410, Vradi01g11040, Vradi07g12510, Vradi11g09590, Vradi10g08450, Vradi08g20050, Vradi07g26800, Vradi02g09470, Vradi0051s00560, Vradi0253s00010, Vradi09g07470, Vradi0470s00020, Vradi05g20780, Vradi05g14940, Vradi10g06040, Vradi08g15820, Vradi07g24050, Vradi0043s00260,
Vradi0198s00130, Vradi0294s00060, Vradi0208s00090, Vradi08g22130, Vradi01g02120, Vradi04g09500, Vradi07g24530, Vradi0083s00640, Vradi10g09010, Vradi07g12950, Vradi05g04990, Vradi0300s00040, Vradi05g10200, Vradi0023s00700, Vradi08g11360, Vradi09g05000, Vradi10g06540, Vradi10g02930, Vradi0161s00260, Vradi08g13100, Vradi02g07260, Vradi07g10370, Vradi05g14510, Vradi0007s00220, Vradi10g13510,
Vradi03g01200, Vradi04g04520, Vradi02g13000, Vradi06g13490, Vradi07g01570, Vradi06g13080, Vradi07g21420, Vradi07g19900, Vradi07g29680, Vradi0108s00080, Vradi03g03850, Vradi05g19290, Vradi08g14980, Vradi08g12830, Vradi10g03160, Vradi0043s00390, Vradi02g00550, Vradi06g06870, Vradi05g21230, Vradi10g06070, Vradi01g05830, Vradi10g00660, Vradi05g12270, Vradi0283s00020, Vradi05g03330,
Vradi08g21310, Vradi01g02950, Vradi06g15690, Vradi0183s00050, Vradi0228s00180, Vradi09g06870, Vradi10g13210, Vradi08g06570, Vradi0051s00590, Vradi01g00110, Vradi03g00040, Vradi05g21980, Vradi07g28530, Vradi07g07560, Vradi05g04020, Vradi07g02610, Vradi02g10930, Vradi0187s00040, Vradi08g16430, Vradi0324s00070, Vradi11g04320, Vradi07g13570, Vradi09g08120, Vradi08g05360, Vradi01g12200,
Vradi0478s00020, Vradi08g13460, Vradi05g12870, Vradi05g04040, Vradi04g05180, Vradi08g22490, Vradi0007s02590, Vradi0149s00020, Vradi10g04830, Vradi0051s00120, Vradi0180s00010, Vradi01g13700, Vradi11g12660, Vradi03g05380, Vradi01g13920, Vradi07g15670, Vradi05g05420, Vradi0169s00080, Vradi0158s00250, Vradi11g05200, Vradi11g04450, Vradi10g13170, Vradi0023s00800, Vradi07g21760, Vradi05g20420,
Vradi0007s01010, Vradi09g04960, Vradi0051s00380, Vradi05g11760, Vradi06g06310, Vradi01g11940, Vradi05g10440, Vradi06g13700, Vradi0158s00370, Vradi01g13180, Vradi08g12950, Vradi0215s00330, Vradi05g08540, Vradi10g13100, Vradi06g08150, Vradi09g06890, Vradi04g10410, Vradi05g03250, Vradi10g03840, Vradi09g08670, Vradi10g02270, Vradi0073s00020, Vradi08g07420, Vradi07g03290, Vradi11g03700,
Vradi0373s00120, Vradi02g13820, Vradi08g13130, Vradi09g03310, Vradi02g01400, Vradi10g03890, Vradi11g06180, Vradi1079s00010, Vradi0184s00330, Vradi10g11030, Vradi06g06800, Vradi08g19540, Vradi0194s00340, Vradi04g05300, Vradi08g21050, Vradi08g00780, Vradi08g21550, Vradi06g00240, Vradi06g02080, Vradi07g24250, Vradi05g01630, Vradi01g01670, Vradi0315s00090, Vradi10g12760, Vradi07g02650,
Vradi0086s00520, Vradi07g30380, Vradi05g04430, Vradi09g05310, Vradi07g22110, Vradi0495s00010, Vradi01g14570, Vradi03g00970, Vradi06g10520, Vradi08g04240, Vradi02g02180, Vradi02g00460, Vradi06g01780, Vradi03g07880, Vradi06g12930, Vradi0007s00360, Vradi07g01880, Vradi03g01800, Vradi06g07590, Vradi06g06170, Vradi09g06970, Vradi01g12040, Vradi11g12630, Vradi0223s00180, Vradi0161s00240,
Vradi02g08730, Vradi04g07100, Vradi07g10440, Vradi0290s00010, Vradi07g05180, Vradi04g02870, Vradi08g17270, Vradi02g03130, Vradi05g11280, Vradi02g00470, Vradi08g06510, Vradi06g01990, Vradi02g03980, Vradi0070s00140, Vradi06g08090, Vradi02g14260, Vradi10g06390, Vradi07g10930, Vradi01g00480, Vradi05g13110, Vradi07g30540, Vradi07g08460, Vradi04g08290, Vradi03g01700, Vradi07g21250,
Vradi09g03400, Vradi07g04120, Vradi06g06340, Vradi07g10770, Vradi11g00780, Vradi09g08530, Vradi05g16870, Vradi02g13190, Vradi05g20340, Vradi05g05950, Vradi03g10200, Vradi05g07050, Vradi05g15610, Vradi10g09250, Vradi07g16580, Vradi0343s00030, Vradi0179s00270, Vradi08g20440, Vradi02g00670, Vradi07g25890, Vradi08g16870, Vradi02g03350, Vradi01g14050, Vradi09g02010, Vradi07g23500,
Vradi0380s00020, Vradi0007s02270, Vradi07g28590, Vradi07g20150, Vradi0234s00060, Vradi08g05970, Vradi01g13570, Vradi0023s00440, Vradi11g06470, Vradi08g05280, Vradi06g07230, Vradi07g22540, Vradi11g10740, Vradi0261s00140, Vradi05g17130, Vradi10g09550, Vradi08g16240, Vradi02g12630, Vradi07g11790, Vradi0023s00260, Vradi09g01420, Vradi01g07780, Vradi09g00320, Vradi05g09290, Vradi07g20990,
Vradi01g02800, Vradi05g14480, Vradi11g07740, Vradi08g04800, Vradi05g05640, Vradi07g10910, Vradi05g08530, Vradi02g14480, Vradi03g07010, Vradi11g13350, Vradi07g14700, Vradi0434s00020, Vradi07g01400, Vradi0269s00020, Vradi05g02330, Vradi06g08100, Vradi06g01930, Vradi05g12280, Vradi0007s00590, Vradi11g12400, Vradi02g13440, Vradi0176s00090, Vradi04g10840, Vradi06g05430, Vradi03g06140,
Vradi07g11550, Vradi08g23080, Vradi05g10110, Vradi07g08980, Vradi07g13270, Vradi06g05610, Vradi05g02750, Vradi11g01010, Vradi02g04800, Vradi09g01120, Vradi01g06580, Vradi07g22580, Vradi07g06200, Vradi08g19750, Vradi07g26540, Vradi05g17750, Vradi10g12130, Vradi04g06420, Vradi08g21920, Vradi0171s00260, Vradi02g09880, Vradi11g07040, Vradi01g04550, Vradi08g11130, Vradi0425s00110,
Vradi06g13240, Vradi10g00220, Vradi08g07680, Vradi07g25350, Vradi06g07080, Vradi01g12250, Vradi08g09980, Vradi0353s00060, Vradi05g16980, Vradi07g14760, Vradi10g02570, Vradi10g09200, Vradi02g07330, Vradi0007s01310, Vradi10g02810, Vradi05g08700, Vradi0424s00010, Vradi08g19780, Vradi01g08060, Vradi04g02800, Vradi0100s00560, Vradi0253s00190, Vradi0083s00270, Vradi01g10040, Vradi07g04940,
Vradi05g11120, Vradi07g13540, Vradi02g13810, Vradi07g23300, Vradi01g11750, Vradi0179s00440, Vradi0149s00110, Vradi07g17930, Vradi10g04480, Vradi11g04470, Vradi08g03490, Vradi10g03350, Vradi04g02650, Vradi11g00030, Vradi09g00610, Vradi01g10810, Vradi0147s00080, Vradi03g00810, Vradi07g17690, Vradi0365s00020, Vradi03g04510, Vradi06g10330, Vradi0158s00410, Vradi0153s00350, Vradi0190s00030,
Vradi0421s00130, Vradi10g00570, Vradi08g21480, Vradi06g15500, Vradi01g13370, Vradi07g03410, Vradi02g01260, Vradi11g00470, Vradi10g06420
